Organism: Paracoccus sulfuroxidans. Proteins placed by automatic annotation (unreviewed entries).

Sub-pathway: glutaryl-CoA from L-lysine
Step 6 of 6: dihydrolipoyllysine-residue succinyltransferase (EC 2.3.1.61). Genes: IQ24_01460 (A0A562NSA9)
  N(6)-[(R)-dihydrolipoyl]-L-lysyl-[protein] + succinyl-CoA = N(6)-[(R)-S(8)-succinyldihydrolipoyl]-L-lysyl-[protein] + CoA [RHEA:15213]

Pathway: L-lysine degradation via saccharopine pathway (amino-acid degradation) in Paracoccus sulfuroxidans.
